Steroid biosynthesis - Tauraco erythrolophus (red-crested turaco)
KEGG pathway teo00100
Organism: Tauraco erythrolophus (red-crested turaco) (Eukaryotes > Animals > Birds > other Neoaves)
Derived from the reference map by orthology, which does not show that the pathway is active here.
Only part of this genome's gene assignments is listed here.
Class: Metabolism > Lipid metabolism

## Cholesterol biosynthesis, FPP => cholesterol (module M00101, partly present)
1) trans,trans-Farnesyl diphosphate => Presqualene diphosphate. 2 trans,trans-Farnesyl diphosphate <=> Diphosphate + Presqualene diphosphate (R00702, EC 2.5.1.21). Catalysed by farnesyl-diphosphate farnesyltransferase: FDFT1 (104380896).
2) Presqualene diphosphate => Squalene. Presqualene diphosphate + NADPH + H+ <=> Diphosphate + Squalene + NADP+ (R02872, EC 2.5.1.21). Catalysed by farnesyl-diphosphate farnesyltransferase: FDFT1.
3) Squalene => (S)-2,3-Epoxysqualene. Squalene + Oxygen + [Reduced NADPH---hemoprotein reductase] <=> (S)-2,3-Epoxysqualene + [Oxidized NADPH---hemoprotein reductase] + H2O (R02874, EC 1.14.14.17). Catalysed by squalene monooxygenase: SQLE (104370183).
4) (S)-2,3-Epoxysqualene <=> Lanosterol (R03199, EC 5.4.99.7). Catalysed by lanosterol synthase: LSS (104372184).
5) Lanosterol => 4,4-Dimethyl-5alpha-cholesta-8,14,24-trien-3beta-ol. Lanosterol + 3 [Reduced NADPH---hemoprotein reductase] + 3 Oxygen <=> 4,4-Dimethyl-5alpha-cholesta-8,14,24-trien-3beta-ol + Formate + 3 [Oxidized NADPH---hemoprotein reductase] + 4 H2O (R05640, EC 1.14.14.154). Catalysed by sterol 14alpha-demethylase: CYP51A1 (104377010).
6) 4,4-Dimethyl-5alpha-cholesta-8,14,24-trien-3beta-ol => 14-Demethyllanosterol. 14-Demethyllanosterol + NADP+ <=> 4,4-Dimethyl-5alpha-cholesta-8,14,24-trien-3beta-ol + NADPH + H+ (R05639, EC 1.3.1.70). Catalysed by Delta14-sterol reductase (lamin-B receptor): LBR (104369668).
7) 14-Demethyllanosterol => 4alpha-Methylzymosterol-4-carboxylate. 14-Demethyllanosterol + 6 Ferrocytochrome b5 + 3 Oxygen + 6 H+ <=> 4alpha-Methylzymosterol-4-carboxylate + 6 Ferricytochrome b5 + 4 H2O (R07509, EC 1.14.18.9). Catalysed by methylsterol monooxygenase: MSMO1 (104379329).
8) 4alpha-Methylzymosterol-4-carboxylate => 3-Keto-4-methylzymosterol. 4alpha-Methylzymosterol-4-carboxylate + NADP+ <=> 3-Keto-4-methylzymosterol + NADPH + H+ + CO2 (R07494, EC 1.1.1.170). Catalysed by sterol-4alpha-carboxylate 3-dehydrogenase (decarboxylating): NSDHL (104374997).
9) 3-Keto-4-methylzymosterol => 4alpha-Methylzymosterol. 3-Keto-4-methylzymosterol + NADPH + H+ <=> 4alpha-Methylzymosterol + NADP+ (R07495, EC 1.1.1.270). Catalysed by 17beta-estradiol 17-dehydrogenase / 3beta-hydroxysteroid 3-dehydrogenase: HSD17B7 (104370260).
10) 4alpha-Methylzymosterol => 4alpha-Carboxy-5alpha-cholesta-8,24-dien-3beta-ol. 4alpha-Methylzymosterol + 6 Ferrocytochrome b5 + 3 Oxygen + 6 H+ <=> 4alpha-Carboxy-5alpha-cholesta-8,24-dien-3beta-ol + 6 Ferricytochrome b5 + 4 H2O (R12403, EC 1.14.18.9). Catalysed by methylsterol monooxygenase: MSMO1.
11) 4alpha-Carboxy-5alpha-cholesta-8,24-dien-3beta-ol => Zymosterone. 4alpha-Carboxy-5alpha-cholesta-8,24-dien-3beta-ol + NADP+ <=> Zymosterone + NADPH + H+ + CO2 (R12404, EC 1.1.1.170). Catalysed by sterol-4alpha-carboxylate 3-dehydrogenase (decarboxylating): NSDHL.
12) Zymosterone => Zymosterol. Zymosterone + NADPH + H+ <=> Zymosterol + NADP+ (R12405, EC 1.1.1.270). Catalysed by 17beta-estradiol 17-dehydrogenase / 3beta-hydroxysteroid 3-dehydrogenase: HSD17B7.
13) Zymosterol <=> 5alpha-Cholest-8-en-3beta-ol. Zymosterol + NADPH + H+ <=> 5alpha-Cholest-8-en-3beta-ol + NADP+ (R07498, EC 1.3.1.72). Catalysed by Delta24-sterol reductase: DHCR24 (104383691).
14) 5alpha-Cholest-8-en-3beta-ol => Lathosterol. Reaction R03353.
15) Lathosterol => 7-Dehydrocholesterol. Reaction R07215.
16) 7-Dehydrocholesterol => Cholesterol. Reaction R01451 or R01456.

## Further reactions
Obtusifoliol => 4alpha-Methyl-5alpha-ergosta-8,14,24(28)-trien-3beta-ol. Obtusifoliol + 3 [Reduced NADPH---hemoprotein reductase] + 3 Oxygen <=> 4alpha-Methyl-5alpha-ergosta-8,14,24(28)-trien-3beta-ol + Formate + 3 [Oxidized NADPH---hemoprotein reductase] + 4 H2O (R05731, EC 1.14.14.154). Catalysed by sterol 14alpha-demethylase: CYP51A1.
Isofucosterol => beta-Sitosterol. Isofucosterol + NADPH + H+ <=> beta-Sitosterol + NADP+ (R07488, EC 1.3.1.-). Catalysed by Delta24-sterol reductase: DHCR24.
24-Methylenecholesterol => Campesterol. 24-Methylenecholesterol + NADPH + H+ <=> Campesterol + NADP+ (R07493, EC 1.3.1.-). Catalysed by Delta24-sterol reductase: DHCR24.
Vitamin D3 => Calcidiol. Calcidiol + [Oxidized NADPH---hemoprotein reductase] + H2O <=> Vitamin D3 + [Reduced NADPH---hemoprotein reductase] + Oxygen (R03611, EC 1.14.14.24). Catalysed by vitamin D 25-hydroxylase: CYP2R1 (104379461).
24-Methylenecholesterol => 24-epi-Campesterol. 24-Methylenecholesterol + NADPH + H+ <=> 24-epi-Campesterol + NADP+ (R11096, EC 1.3.1.-). Catalysed by Delta24-sterol reductase: DHCR24.
Lanosterol <=> 24,25-Dihydrolanosterol. Lanosterol + NADPH + H+ <=> 24,25-Dihydrolanosterol + NADP+ (R03689, EC 1.3.1.72). Catalysed by Delta24-sterol reductase: DHCR24.
Lanosterol => 4,4-Dimethyl-5alpha-cholesta-8,14,24-trien-3beta-ol. Lanosterol + 6 Reduced ferredoxin + 6 H+ + 3 Oxygen <=> 4,4-Dimethyl-5alpha-cholesta-8,14,24-trien-3beta-ol + Formate + 6 Oxidized ferredoxin + 4 H2O (R12323, EC 1.14.15.36). Catalysed by sterol 14alpha-demethylase: CYP51A1.
14-Demethyllanosterol <=> 4,4-Dimethyl-5alpha-cholesta-8-en-3beta-ol. 14-Demethyllanosterol + NADPH + H+ <=> 4,4-Dimethyl-5alpha-cholesta-8-en-3beta-ol + NADP+ (R07499, EC 1.3.1.72). Catalysed by Delta24-sterol reductase: DHCR24.
7-Dehydrodesmosterol <=> 7-Dehydrocholesterol. 7-Dehydrodesmosterol + NADPH + H+ <=> 7-Dehydrocholesterol + NADP+ (R07507, EC 1.3.1.72). Catalysed by Delta24-sterol reductase: DHCR24.
Lathosterol <=> 5alpha-Cholesta-7,24-dien-3beta-ol. Lathosterol + NADP+ <=> 5alpha-Cholesta-7,24-dien-3beta-ol + NADPH + H+ (R05703, EC 1.3.1.72). Catalysed by Delta24-sterol reductase: DHCR24.
Cholesterol <=> Desmosterol. Cholesterol + NADP+ <=> Desmosterol + H+ + NADPH (R01457, EC 1.3.1.72). Catalysed by Delta24-sterol reductase: DHCR24.
Cholesterol <=> Cholesterol ester. Acyl-CoA + Cholesterol <=> CoA + Cholesterol ester (R01461, EC 2.3.1.26). Catalysed by sterol O-acyltransferase: SOAT1 (104376697).
Cholesterol ester => Cholesterol. Cholesterol ester + H2O <=> Cholesterol + Fatty acid (R01462, EC 3.1.1.13). Catalysed by lysosomal acid lipase/cholesteryl ester hydrolase: LIPA (104370425), 104384131.
Calcidiol => Secalciferol. Calcidiol + 2 Reduced adrenal ferredoxin + 2 H+ + Oxygen <=> Secalciferol + 2 Oxidized adrenal ferredoxin + H2O (R09516, EC 1.14.15.16). Catalysed by vitamin D3 24-hydroxylase: CYP24A1 (104375190).
Calcitriol => Calcitetrol. Calcitriol + 2 Reduced adrenal ferredoxin + 2 H+ + Oxygen <=> Calcitetrol + 2 Oxidized adrenal ferredoxin + H2O (R09515, EC 1.14.15.16). Catalysed by vitamin D3 24-hydroxylase: CYP24A1.
